Pathway: Flagellar assembly - Leisingera caerulea
KEGG pathway lcae02040
Organism: Leisingera caerulea (Prokaryotes > Bacteria > Alphaproteobacteria > Leisingera)
Genes are placed on KEGG's reference pathway by orthology. The organism may not use every step.
Class: Cellular Processes > Cell motility

[Genes]
fliE (K3721_18325): flagellar hook-basal body complex protein FliE [K02408]
fliF (K3721_18240): flagellar M-ring protein FliF [K02409]
K3721_07465: flagellar motor switch protein FliG [K02410]
K3721_18340: FliI/YscN family ATPase [K02412; EC 7.4.2.8]
K3721_18375: flagellar hook-length control protein FliK [K02414]
K3721_18245: flagellar basal body-associated FliL family protein [K02415]
K3721_18295: flagellar basal body-associated FliL family protein [K02415]
K3721_07055: FliM/FliN family flagellar motor C-terminal domain-containing protein [K02416]
K3721_18230: FliM/FliN family flagellar motor C-terminal domain-containing protein [K02417]
fliP (K3721_18225): flagellar type III secretion system pore protein FliP [K02419]
K3721_18320: flagellar biosynthetic protein FliQ [K02420]
K3721_18280: flagellar biosynthetic protein FliR [K02421]
flhA (K3721_18275): flagellar biosynthesis protein FlhA [K02400]
K3721_18285: flagellar type III secretion system protein FlhB [K02401]
flgA (K3721_18305): flagellar basal body P-ring formation protein FlgA [K02386]
K3721_18335: FlgB family protein [K02387]
flgC (K3721_18330): flagellar basal body rod protein FlgC [K02388]
flgD (K3721_18380): flagellar hook assembly protein FlgD [K02389]
K3721_18205: flagellar hook-basal body complex protein [K02390]
K3721_18315: flagellar hook-basal body complex protein [K02391]
flgG (K3721_18310): flagellar basal-body rod protein FlgG [K02392]
K3721_18300: flagellar basal body L-ring protein FlgH [K02393]
K3721_18220: flagellar basal body P-ring protein FlgI [K02394]
K3721_18370: rod-binding protein [K02395]
flgK (K3721_18210): flagellar hook-associated protein FlgK [K02396]
K3721_18215: flagellar biosynthesis protein FlgL [K02397]
K3721_17565: flagellin [K02406]
K3721_18360: flagellin [K02406]
motA (K3721_18260): flagellar motor stator protein MotA [K02556]
K3721_04465: peptidoglycan -binding protein [K02557]
K3721_18200: chemotaxis protein MotB [K02557]
rpoD (K3721_12160): RNA polymerase sigma factor RpoD [K03086]
